Organism: Paracoccus halophilus. Proteins placed by automatic annotation (unreviewed entries).

Sub-pathway: GMP from XMP (L-Gln route)
Step 1 of 1: GMP synthase (glutamine-hydrolyzing) (EC 6.3.5.2). Genes: guaA (IT41_02330, A0A099F7Q6)
  XMP + L-glutamine + ATP + H2O = GMP + L-glutamate + AMP + diphosphate + 2 H(+) [RHEA:11680]

Pathway: GMP biosynthesis (purine metabolism) in Paracoccus halophilus.
